Protein homeostasis > protein quality control > smallHsp holdase chaperone activities > class-C-V protein
Brassica rapa, MapMan bin assignment (PLAZA 5.0)

Identifier: 19.1.8.5
Parent bin: Protein homeostasis > protein quality control > smallHsp holdase chaperone activities

Genes assigned to this bin (2):
- BraA01t01261Z
- BraA08t33527Z
